Lipoprotein biosynthesis (diacylglyceryl transfer) in Chryseobacterium piscium

Class: Protein modification. Proteins placed by automatic annotation (unreviewed entries).

Member: phosphatidylglycerol--prolipoprotein diacylglyceryl transferase (EC 2.5.1.145). Genes: lgt (DRF62_06255, A0A3D9BPZ4)
  L-cysteinyl-[prolipoprotein] + a 1,2-diacyl-sn-glycero-3-phospho-(1'-sn-glycerol) = an S-1,2-diacyl-sn-glyceryl-L-cysteinyl-[prolipoprotein] + sn-glycerol 1-phosphate + H(+) [RHEA:56712]
